A KEGG organism pathway
Organism: Aeromicrobium duanguangcaii (Prokaryotes > Bacteria > Actinomycetota > Aeromicrobium)
The steps and any description are KEGG's general ones. This genome's genes are matched to them by orthology.
Only part of this genome's gene assignments is listed here.

## Reaction sequence 1 (genes listed for only part of it)
1) L-Aspartate => Iminoaspartate. L-Aspartate + Oxygen <=> Iminoaspartate + Hydrogen peroxide (R00481, EC 1.4.3.16). Catalysed by L-aspartate oxidase: nadB (NP095_10420).
2) Iminoaspartate => Quinolinate. Quinolinate + 2 H2O + Orthophosphate <=> Iminoaspartate + Glycerone phosphate (R04292, EC 2.5.1.72). Catalysed by quinolinate synthase: nadA (NP095_10425).
3) Quinolinate => Nicotinate D-ribonucleotide. Nicotinate D-ribonucleotide + Diphosphate + CO2 <=> Quinolinate + 5-Phospho-alpha-D-ribose 1-diphosphate (R03348, EC 2.4.2.19). Catalysed by nicotinate-nucleotide pyrophosphorylase (carboxylating): nadC (NP095_10415).
4) Nicotinate D-ribonucleotide <=> Deamino-NAD+. ATP + Nicotinate D-ribonucleotide <=> Diphosphate + Deamino-NAD+ (R03005, EC 2.7.7.18). Catalysed by nicotinate-nucleotide adenylyltransferase: nadD (NP095_04460).
5) Deamino-NAD+ => NAD+. Reaction R00189 or R00257.

## Further reactions
- Succinate semialdehyde => Succinate. Succinate semialdehyde + NAD+ + H2O <=> Succinate + NADH + H+ (R00713, EC 1.2.1.16). Catalysed by succinate-semialdehyde dehydrogenase / glutarate-semialdehyde dehydrogenase: NP095_14855.
- Succinate semialdehyde => Succinate. Succinate semialdehyde + NADP+ + H2O <=> Succinate + NADPH + H+ (R00714, EC 1.2.1.16, 1.2.1.79). Catalysed by succinate-semialdehyde dehydrogenase / glutarate-semialdehyde dehydrogenase: NP095_14855.
- Nicotinate D-ribonucleoside <=> Nicotinate. Nicotinate D-ribonucleoside + Orthophosphate <=> Nicotinate + alpha-D-Ribose 1-phosphate + H+ (R02295, EC 2.4.2.1). Catalysed by purine-nucleoside phosphorylase: NP095_12595.
- Deamino-NAD+ => Nicotinate D-ribonucleotide. Deamino-NAD+ + H2O <=> AMP + Nicotinate D-ribonucleotide (R03004, EC 3.6.1.22). Catalysed by NAD+ diphosphatase: nudC (NP095_11640).
- NAD+ => Nicotinamide D-ribonucleotide. NAD+ + H2O <=> AMP + Nicotinamide D-ribonucleotide (R00103, EC 3.6.1.22). Catalysed by NAD+ diphosphatase: nudC.
- Nicotinamide D-ribonucleotide <=> NAD+. ATP + Nicotinamide D-ribonucleotide <=> Diphosphate + NAD+ (R00137, EC 2.7.7.18). Catalysed by nicotinate-nucleotide adenylyltransferase: nadD.
- NAD+ <=> NADP+. NADPH + NAD+ + H+ <=> NADP+ + NADH + H+ (R13176, EC 7.1.1.1). Catalysed by proton-translocating NAD(P)+ transhydrogenase subunit beta: pntB (NP095_00780).
- Nicotinamide-beta-riboside <=> Nicotinamide. Nicotinamide-beta-riboside + Orthophosphate <=> Nicotinamide + alpha-D-Ribose 1-phosphate (R02294, EC 2.4.2.1). Catalysed by purine-nucleoside phosphorylase: NP095_12595.

Name of this pathway: Nicotinate and nicotinamide metabolism - Aeromicrobium duanguangcaii
KEGG pathway adb00760
Class: Metabolism > Metabolism of cofactors and vitamins
